EMBL GEMs Flavisolibacter ginsengisoli DSM 18119: Transport
Organism: Flavisolibacter ginsengisoli DSM 18119
52 reactions and 25 genes.
The model file names no subsystems; reactions are grouped by the subsystem or pathway that their identifiers have in BiGG, VMH, KEGG or MetaCyc, so a group may be only a fragment of its pathway.

1. 2 Phosphoglycolate transport inout via proton symport
   H+ [extracellular space] + 2-Phosphoglycolate [extracellular space] <=> 2-Phosphoglycolate [cytosol] + H+ [cytosol]

2. Adenosine transport in via proton symport
   Adenosine [extracellular space] + H+ [extracellular space] => Adenosine [cytosol] + H+ [cytosol]
   Genes: WP_072835120.1

3. L-arabinose transport via proton symport
   L-Arabinose [extracellular space] + H+ [extracellular space] <=> L-Arabinose [cytosol] + H+ [cytosol]
   Genes: WP_072835094.1

4. L aspartate reversible transport via proton symport
   L-Aspartate [extracellular space] + H+ [extracellular space] <=> L-Aspartate [cytosol] + H+ [cytosol]
   Genes: WP_072836297.1

5. Calcium efflux  via ABC system, EC 3.6.3, 3.6.3.8
   ATP [cytosol] + Calcium [cytosol] + H2O [cytosol] => ADP [cytosol] + H+ [cytosol] + Phosphate [cytosol] + Calcium [extracellular space]
   Genes: WP_072833892.1

6. Calcium transport inout via proton antiporter
   Calcium [cytosol] + H+ [extracellular space] <=> H+ [cytosol] + Calcium [extracellular space]
   Genes: WP_072835179.1

7. Cadminum transport out via antiport
   Cadmium [cytosol] + H+ [extracellular space] + Potassium [extracellular space] => H+ [cytosol] + Potassium [cytosol] + Cadmium [extracellular space]
   Genes: WP_072833270.1

8. Cobalt (Co+2) transport via diffusion (extracellular to cytoplasm)
   Co2+ [cytosol] <=> Co2+ [extracellular space]
   Genes: WP_072833781.1 or WP_072834702.1

9. Copper export via ATPase, EC 3.6.3.4
   ATP [cytosol] + Cu2+ [cytosol] + H2O [cytosol] => ADP [cytosol] + H+ [cytosol] + Phosphate [cytosol] + Cu2+ [extracellular space]
   Genes: WP_072835923.1

10. Cytidine transport in via proton symport
   Cytidine [extracellular space] + H+ [extracellular space] => Cytidine [cytosol] + H+ [cytosol]
   Genes: WP_072835120.1

11. Dextrin transport in via proton symport
   H+ [extracellular space] + Dextrin [extracellular space] => H+ [cytosol] + Dextrin [cytosol]

12. Iron (II) transport via ABC system
   ATP [cytosol] + H2O [cytosol] + Fe2+ [extracellular space] => ADP [cytosol] + Fe2+ [cytosol] + H+ [cytosol] + Phosphate [cytosol]
   Genes: WP_072836053.1

13. Fumarate reversible transport via symport
   Fumarate [extracellular space] + H+ [extracellular space] <=> Fumarate [cytosol] + H+ [cytosol]
   Genes: WP_072836937.1

14. D galactose transport in via proton symport
   D-Galactose [extracellular space] + H+ [extracellular space] => D-Galactose [cytosol] + H+ [cytosol]
   Genes: WP_072833295.1 or WP_072835094.1

15. Galactitol transport via PEP:Pyr PTS
   Phosphoenolpyruvate [cytosol] + Galactitol [extracellular space] => Galactitol 1-phosphate [cytosol] + Pyruvate [cytosol]

16. D gluconate transport via proton symport
   H+ [extracellular space] + D Gluconate [extracellular space] => H+ [cytosol] + D Gluconate [cytosol]

17. D-gluconate transport via proton symport, reversible
   D-Gluconate [extracellular space] + H+ [extracellular space] <=> D-Gluconate [cytosol] + H+ [cytosol]
   Genes: WP_072834996.1

18. Glucan transport via ATP transporter
   ATP [cytosol] + H2O [cytosol] + Beta-1,3/1,4-glucan (Barley, n=6, Glc beta1->3,4 Glc) [extracellular space] => ADP [cytosol] + H+ [cytosol] + Phosphate [cytosol] + Beta-1,3/1,4-glucan (Barley, n=6, Glc beta1->3,4 Glc) [cytosol]

19. Glucan transport via ATP transporter
   ATP [cytosol] + H2O [cytosol] + Beta-1,3/1,4-glucan (Barley, n=4, Glc beta1->3,4 Glc) [extracellular space] => ADP [cytosol] + H+ [cytosol] + Phosphate [cytosol] + Beta-1,3/1,4-glucan (Barley, n=4, Glc beta1->3,4 Glc) [cytosol]

20. L glutamate transport via proton symport  reversible
   L-Glutamate [extracellular space] + H+ [extracellular space] <=> L-Glutamate [cytosol] + H+ [cytosol]
   Genes: WP_072836297.1

21. Na+/glutamate symport
   L-Glutamate [extracellular space] + Sodium [extracellular space] => L-Glutamate [cytosol] + Sodium [cytosol]
   Genes: WP_072836297.1

22. Glycerol 3 phosphate transport in via proton symport
   Glycerol 3-phosphate [extracellular space] + H+ [extracellular space] => Glycerol 3-phosphate [cytosol] + H+ [cytosol]
   Genes: WP_072834676.1

23. Glycine betaine transport via proton symport, reversible
   Glycine betaine [extracellular space] + H+ [extracellular space] <=> Glycine betaine [cytosol] + H+ [cytosol]

24. Glycerol-3-phosphate : phosphate antiporter
   Phosphate [cytosol] + Glycerol 3-phosphate [extracellular space] => Glycerol 3-phosphate [cytosol] + Phosphate [extracellular space]
   Genes: WP_072834676.1

25. Glycerol transport via uniport (facilitated diffusion)
   Glycerol [extracellular space] => Glycerol [cytosol]
   Genes: WP_072834435.1

26. Hexadecanoate transport via proton symport
   H+ [periplasm] + Hexadecanoate (n-C16:0) [periplasm] => H+ [cytosol] + Hexadecanoate (n-C16:0) [cytosol]
   Genes: WP_084080042.1

27. Inosine transport in via proton symport
   H+ [extracellular space] + Inosine [extracellular space] => H+ [cytosol] + Inosine [cytosol]
   Genes: WP_072835120.1

28. Inositol transport in via proton symport
   H+ [extracellular space] + Myo-Inositol [extracellular space] <=> H+ [cytosol] + Myo-Inositol [cytosol]

29. Potassium transport via uniport (facilitated diffusion)
   Potassium [extracellular space] => Potassium [cytosol]
   Genes: WP_072836004.1

30. Laminoribiose transport via ABC-transporter
   ATP [cytosol] + H2O [cytosol] + Laminaribiose [extracellular space] => ADP [cytosol] + H+ [cytosol] + Phosphate [cytosol] + Laminaribiose [cytosol]

31. L malate reversible transport via proton symport
   H+ [extracellular space] + L-Malate [extracellular space] <=> H+ [cytosol] + L-Malate [cytosol]
   Genes: WP_072836937.1

32. Malate transport via diffusion (periplasm to cytosol)
   H+ [periplasm] + L-Malate [periplasm] <=> H+ [cytosol] + L-Malate [cytosol]

33. Magnesium transport via ABC system, EC 3.6.3.2
   ATP [cytosol] + H2O [cytosol] + Magnesium [extracellular space] => ADP [cytosol] + H+ [cytosol] + Magnesium [cytosol] + Phosphate [cytosol]
   Genes: WP_072835057.1 or WP_084079750.1

34. Magnesium transport in/out via permease (no H+)
   Magnesium [extracellular space] => Magnesium [cytosol]
   Genes: WP_072833781.1 or WP_072834529.1 or WP_072834702.1

35. Manganese transport in via proton symport
   H+ [extracellular space] + Mn2+ [extracellular space] => H+ [cytosol] + Mn2+ [cytosol]
   Genes: WP_072835739.1

36. Nickel transport via ABC system, EC 3.6.3.24
   ATP [cytosol] + H2O [cytosol] + Nickel [extracellular space] => ADP [cytosol] + H+ [cytosol] + Nickel [cytosol] + Phosphate [cytosol]

37. O-antigen unit (O5) translocase
   H+ [periplasm] + Undecaprenyl diphosphate galactose-rhamnose-mannose-abequose-acetyl [cytosol] => H+ [cytosol] + Undecaprenyl diphosphate galactose-rhamnose-mannose-abequose-acetyl [periplasm]

38. O-antigen unit (O5) translocase
   Undecaprenyl diphosphate galactose-rhamnose-mannose-abequose-acetyl [periplasm] => Undecaprenyl diphosphate galactose-rhamnose-mannose-abequose-acetyl [extracellular space]

39. Octadecanoate transport via proton symport
   H+ [periplasm] + Octadecanoate (n-C18:0) [periplasm] => H+ [cytosol] + Octadecanoate (n-C18:0) [cytosol]

40. Octadecenoate transport via proton symport
   H+ [periplasm] + Octadecenoate (n-C18:1) [periplasm] => H+ [cytosol] + Octadecenoate (n-C18:1) [cytosol]

41. Phosphate transport via ABC system, EC 3.6.3.27
   ATP [cytosol] + H2O [cytosol] + Phosphate [extracellular space] => ADP [cytosol] + H+ [cytosol] + 2 Phosphate [cytosol]
   Genes: WP_072833331.1

42. Inorganic diphosphatase (sodium translocation)
   H2O [cytosol] + Sodium [cytosol] + Diphosphate [cytosol] => H+ [cytosol] + 2 Phosphate [cytosol] + Sodium [extracellular space]
   Genes: WP_072835779.1

43. Raffinose transport in via proton symport
   H+ [extracellular space] + Raffinose [extracellular space] => H+ [cytosol] + Raffinose [cytosol]

44. Sulfate transport in via proton symport
   H+ [extracellular space] + Sulfate [extracellular space] => H+ [cytosol] + Sulfate [cytosol]
   Genes: WP_072836422.1

45. Spermidine transport via ABC system, EC 3.6.3.31
   ATP [cytosol] + H2O [cytosol] + Spermidine [extracellular space] => ADP [cytosol] + H+ [cytosol] + Phosphate [cytosol] + Spermidine [cytosol]

46. Sulfur diffusion
   Sulfur [extracellular space] <=> Sulfur [cytosol]
   Genes: none (spontaneous)

47. Thymidine transport in via proton symport
   H+ [extracellular space] + Thymidine [extracellular space] => H+ [cytosol] + Thymidine [cytosol]
   Genes: WP_072835120.1

48. Xylotriose ABC transport
   ATP [cytosol] + H2O [cytosol] + Xylotriose [extracellular space] => ADP [cytosol] + H+ [cytosol] + Phosphate [cytosol] + Xylotriose [cytosol]

49. Oligo-xylan ABC transport
   ATP [cytosol] + H2O [cytosol] + Xylan (4 backbone units, 1 glcur side chain) [extracellular space] => ADP [cytosol] + H+ [cytosol] + Phosphate [cytosol] + Xylan (4 backbone units, 1 glcur side chain) [cytosol]

50. Xylobiose ABC transport
   ATP [cytosol] + H2O [cytosol] + Xylobiose [extracellular space] => ADP [cytosol] + H+ [cytosol] + Phosphate [cytosol] + Xylobiose [cytosol]

51. D-xylose transport in via proton symport
   H+ [extracellular space] + D-Xylose [extracellular space] => H+ [cytosol] + D-Xylose [cytosol]
   Genes: WP_072835094.1 or WP_084080073.1

52. Zinc transport out via antiport
   Zinc [cytosol] + H+ [extracellular space] + Potassium [extracellular space] => H+ [cytosol] + Potassium [cytosol] + Zinc [extracellular space]
   Genes: WP_072833270.1

Genes: WP_072835120.1, WP_072835094.1, WP_072836297.1, WP_072833892.1, WP_072835179.1, WP_072833270.1, WP_072833781.1, WP_072834702.1, WP_072835923.1, WP_072836053.1, WP_072836937.1, WP_072833295.1, WP_072834996.1, WP_072834676.1, WP_072834435.1, WP_084080042.1, WP_072836004.1, WP_072835057.1, WP_084079750.1, WP_072834529.1, WP_072835739.1, WP_072833331.1, WP_072835779.1, WP_072836422.1, WP_084080073.1